Organism: Actinopolyspora xinjiangensis. Proteins placed by automatic annotation (unreviewed entries).

Sub-pathway: phenylpyruvate from prephenate
Step 1 of 1: prephenate dehydratase (EC 4.2.1.51). Genes: pheA (SAMN04487905_11421, A0A1H0WS89)
  prephenate + H(+) = 3-phenylpyruvate + CO2 + H2O [RHEA:21648]

Pathway: L-phenylalanine biosynthesis (amino-acid biosynthesis) in Actinopolyspora xinjiangensis.
